Tricarboxylic acid cycle in Novilysobacter ciconiae

Class: Carbohydrate metabolism. Proteins placed by automatic annotation (unreviewed entries).

Sub-pathway: isocitrate from oxaloacetate
Step 1 of 2: citrate synthase (unknown stereospecificity) (EC 2.3.3.16); citrate (Si)-synthase (EC 2.3.3.1). Genes: INQ41_03130 (A0A7S6ZTA7)
  oxaloacetate + acetyl-CoA + H2O = citrate + CoA + H(+) [RHEA:16845]
Step 1 of 2: citrate synthase (unknown stereospecificity) (EC 2.3.3.16); citrate (Si)-synthase (EC 2.3.3.1); 2-methylcitrate synthase (EC 2.3.3.5). Genes: prpC (INQ41_02650, A0A7S6UGP8)
  oxaloacetate + acetyl-CoA + H2O = citrate + CoA + H(+) [RHEA:16845]
  propanoyl-CoA + oxaloacetate + H2O = (2S,3S)-2-methylcitrate + CoA + H(+) [RHEA:23780]
Step 2 of 2: aconitate hydratase (EC 4.2.1.3). Genes: acnA (INQ41_06575, A0A7S6UI63)
  citrate = D-threo-isocitrate [RHEA:10336]

Sub-pathway: succinate from succinyl-CoA (ligase route)
Step 1 of 1: succinate--CoA ligase (ADP-forming) (EC 6.2.1.5); succinate--CoA ligase (GDP-forming) (EC 6.2.1.4). Genes: sucC (INQ41_02810, A0A7S6UGQ7), sucD (INQ41_02815, A0A7S6UGX2)
  succinate + ATP + CoA = succinyl-CoA + ADP + phosphate [RHEA:17661]
  GTP + succinate + CoA = succinyl-CoA + GDP + phosphate [RHEA:22120]

Sub-pathway: fumarate from succinate (eukaryal route)
Step 1 of 1: succinate dehydrogenase (EC 1.3.5.1). Genes: INQ41_08325 (A0A7S6UEB9)
  a quinone + succinate = fumarate + a quinol [RHEA:40523]

Sub-pathway: (S)-malate from fumarate
Step 1 of 1: fumarate hydratase (EC 4.2.1.2). Genes: fumC (INQ41_07965, A0A7S6UE79)
  (S)-malate = fumarate + H2O [RHEA:12460]

Not placed at a step:
Other members. Genes: sdhD (INQ41_08330, A0A7S6UEC0)
